# Protein modification > lipidation > glycophosphatidylinositol (GPI) anchor addition > GPI pre-assembly > mannosyltransferase-I complex > stabilizing component PIG-X

Organism: Oryza sativa ssp. japonica
Source: MapMan bin assignment (PLAZA 5.0)

Genes assigned to this bin (1):
- LOC4352700 (uncharacterized LOC4352700)

Identifier: 18.3.4.1.3.2
Parent bin: Protein modification > lipidation > glycophosphatidylinositol (GPI) anchor addition > GPI pre-assembly > mannosyltransferase-I complex
